Metabolism of xenobiotics by cytochrome P450 - Ursus americanus (American black bear)
KEGG pathway uar00980
Organism: Ursus americanus (American black bear) (Eukaryotes > Animals > Mammals > Carnivora)
Derived from the reference map by orthology, which does not show that the pathway is active here.
Class: Metabolism > Xenobiotics biodegradation and metabolism

## Reactions
- Naphthalene => (1S,2R)-Naphthalene 1,2-oxide + (1R,2S)-Naphthalene 1,2-oxide. Naphthalene + NADPH + Oxygen + H+ <=> (1R,2S)-Naphthalene 1,2-oxide + NADP+ + H2O (R07000, EC 1.14.14.1, 1.14.14.-). Catalysed by cytochrome P450 family 1 subfamily A1: 123790682; cytochrome P450 family 1 subfamily A2: 123790681; cytochrome P450 family 2 subfamily E1: CYP2E1 (123800068); cytochrome P450 family 2 subfamily F: 123782952; cytochrome P450 family 2 subfamily S1: CYP2S1 (123782552).
- (1R,2S)-Naphthalene 1,2-oxide => (1R)-Hydroxy-(2R)-glutathionyl-1,2-dihydronaphthalene. (1R,2S)-Naphthalene 1,2-oxide + Glutathione <=> (1R)-Hydroxy-(2R)-glutathionyl-1,2-dihydronaphthalene (R07002, EC 2.5.1.18). Catalysed by glutathione S-transferase: MGST1 (123781726), MGST2 (123793269), GSTM3 (123794950), 123795096, 123795097, 123795098, 123795099, 123795542, 123795557, 123795558, GSTA4 (123795565), 123795620, 123795622, 123795623, 123795624, 123795625, GSTO1 (123795936), 123795938, MGST3 (123800140); prostaglandin-H2 D-isomerase / glutathione transferase: HPGDS (123788557); glutathione S-transferase kappa 1: GSTK1 (123788839), 123797546; glutathione S-transferase P: GSTP1 (123778509), 123778513, 123791569.
- (1R,2S)-Naphthalene 1,2-oxide => 1,2-Dihydronaphthalene-1,2-diol. (1R,2S)-Naphthalene 1,2-oxide + H2O <=> 1,2-Dihydronaphthalene-1,2-diol (R07013, EC 3.3.2.9). Catalysed by microsomal epoxide hydrolase: EPHX1 (123791844).
- 1,2-Dihydronaphthalene-1,2-diol => Naphthalene-1,2-diol. 1,2-Dihydronaphthalene-1,2-diol + NADP+ <=> Naphthalene-1,2-diol + NADPH + H+ (R07015, EC 1.3.1.20). Catalysed by dihydrodiol dehydrogenase / D-xylose 1-dehydrogenase (NADP): DHDH (123776227).
- (1S,2R)-Naphthalene 1,2-oxide => (1R)-Glutathionyl-(2R)-hydroxy-1,2-dihydronaphthalene. (1S,2R)-Naphthalene 1,2-oxide + Glutathione <=> (1R)-Glutathionyl-(2R)-hydroxy-1,2-dihydronaphthalene (R07003, EC 2.5.1.18). Catalysed by glutathione S-transferase: MGST1, MGST2, GSTM3, 123795096, 123795097, 123795098, 123795099, 123795542, 123795557, 123795558, GSTA4, 123795620, 123795622, 123795623, 123795624, 123795625, GSTO1, 123795938, MGST3; prostaglandin-H2 D-isomerase / glutathione transferase: HPGDS; glutathione S-transferase kappa 1: GSTK1, 123797546; glutathione S-transferase P: GSTP1, 123778513, 123791569.
- (1S,2R)-Naphthalene 1,2-oxide => (1S)-Hydroxy-(2S)-glutathionyl-1,2-dihydronaphthalene. (1S,2R)-Naphthalene 1,2-oxide + Glutathione <=> (1S)-Hydroxy-(2S)-glutathionyl-1,2-dihydronaphthalene (R07004, EC 2.5.1.18). Catalysed by glutathione S-transferase: MGST1, MGST2, GSTM3, 123795096, 123795097, 123795098, 123795099, 123795542, 123795557, 123795558, GSTA4, 123795620, 123795622, 123795623, 123795624, 123795625, GSTO1, 123795938, MGST3; prostaglandin-H2 D-isomerase / glutathione transferase: HPGDS; glutathione S-transferase kappa 1: GSTK1, 123797546; glutathione S-transferase P: GSTP1, 123778513, 123791569.
- (1S,2R)-Naphthalene 1,2-oxide => 1,2-Dihydronaphthalene-1,2-diol. (1S,2R)-Naphthalene 1,2-oxide + H2O <=> 1,2-Dihydronaphthalene-1,2-diol (R07014, EC 3.3.2.9). Catalysed by microsomal epoxide hydrolase: EPHX1.
- Naphthalene => (1S,2R)-Naphthalene 1,2-oxide + (1R,2S)-Naphthalene 1,2-oxide. Naphthalene + NADPH + Oxygen + H+ <=> (1S,2R)-Naphthalene 1,2-oxide + NADP+ + H2O (R07001, EC 1.14.14.1, 1.14.14.-). Catalysed by cytochrome P450 family 1 subfamily A1: 123790682; cytochrome P450 family 1 subfamily A2: 123790681; cytochrome P450 family 2 subfamily E1: CYP2E1; cytochrome P450 family 2 subfamily F: 123782952; cytochrome P450 family 2 subfamily S1: CYP2S1.
- 1-Nitronaphthalene => 1-Nitronaphthalene-5,6-oxide + 1-Nitronaphthalene-7,8-oxide. 1-Nitronaphthalene + NADPH + Oxygen + H+ <=> 1-Nitronaphthalene-7,8-oxide + NADP+ + H2O (R07021, EC 1.14.14.1, 1.14.14.-). Catalysed by cytochrome P450 family 1 subfamily A1: 123790682; cytochrome P450 family 1 subfamily A2: 123790681; cytochrome P450 family 2 subfamily E1: CYP2E1.
- 1-Nitronaphthalene-7,8-oxide => 1-Nitro-7-hydroxy-8-glutathionyl-7,8-dihydronaphthalene. 1-Nitronaphthalene-7,8-oxide + Glutathione <=> 1-Nitro-7-hydroxy-8-glutathionyl-7,8-dihydronaphthalene (R07023, EC 2.5.1.18). Catalysed by glutathione S-transferase: MGST1, MGST2, GSTM3, 123795096, 123795097, 123795098, 123795099, 123795542, 123795557, 123795558, GSTA4, 123795620, 123795622, 123795623, 123795624, 123795625, GSTO1, 123795938, MGST3; prostaglandin-H2 D-isomerase / glutathione transferase: HPGDS; glutathione S-transferase kappa 1: GSTK1, 123797546; glutathione S-transferase P: GSTP1, 123778513, 123791569.
- 1-Nitronaphthalene-7,8-oxide => 1-Nitro-7-glutathionyl-8-hydroxy-7,8-dihydronaphthalene. 1-Nitronaphthalene-7,8-oxide + Glutathione <=> 1-Nitro-7-glutathionyl-8-hydroxy-7,8-dihydronaphthalene (R07024, EC 2.5.1.18). Catalysed by glutathione S-transferase: MGST1, MGST2, GSTM3, 123795096, 123795097, 123795098, 123795099, 123795542, 123795557, 123795558, GSTA4, 123795620, 123795622, 123795623, 123795624, 123795625, GSTO1, 123795938, MGST3; prostaglandin-H2 D-isomerase / glutathione transferase: HPGDS; glutathione S-transferase kappa 1: GSTK1, 123797546; glutathione S-transferase P: GSTP1, 123778513, 123791569.
- 1-Nitronaphthalene-5,6-oxide => 1-Nitro-5-hydroxy-6-glutathionyl-5,6-dihydronaphthalene. 1-Nitronaphthalene-5,6-oxide + Glutathione <=> 1-Nitro-5-hydroxy-6-glutathionyl-5,6-dihydronaphthalene (R07025, EC 2.5.1.18). Catalysed by glutathione S-transferase: MGST1, MGST2, GSTM3, 123795096, 123795097, 123795098, 123795099, 123795542, 123795557, 123795558, GSTA4, 123795620, 123795622, 123795623, 123795624, 123795625, GSTO1, 123795938, MGST3; prostaglandin-H2 D-isomerase / glutathione transferase: HPGDS; glutathione S-transferase kappa 1: GSTK1, 123797546; glutathione S-transferase P: GSTP1, 123778513, 123791569.
- 1-Nitronaphthalene-5,6-oxide => 1-Nitro-5-glutathionyl-6-hydroxy-5,6-dihydronaphthalene. 1-Nitronaphthalene-5,6-oxide + Glutathione <=> 1-Nitro-5-glutathionyl-6-hydroxy-5,6-dihydronaphthalene (R07026, EC 2.5.1.18). Catalysed by glutathione S-transferase: MGST1, MGST2, GSTM3, 123795096, 123795097, 123795098, 123795099, 123795542, 123795557, 123795558, GSTA4, 123795620, 123795622, 123795623, 123795624, 123795625, GSTO1, 123795938, MGST3; prostaglandin-H2 D-isomerase / glutathione transferase: HPGDS; glutathione S-transferase kappa 1: GSTK1, 123797546; glutathione S-transferase P: GSTP1, 123778513, 123791569.
- 1-Nitronaphthalene-5,6-oxide => 1-Nitro-5,6-dihydroxy-dihydronaphthalene. 1-Nitronaphthalene-5,6-oxide + H2O <=> 1-Nitro-5,6-dihydroxy-dihydronaphthalene (R07027, EC 3.3.2.9). Catalysed by microsomal epoxide hydrolase: EPHX1.
- 1-Nitronaphthalene => 1-Nitronaphthalene-5,6-oxide + 1-Nitronaphthalene-7,8-oxide. 1-Nitronaphthalene + NADPH + Oxygen + H+ <=> 1-Nitronaphthalene-5,6-oxide + NADP+ + H2O (R07022, EC 1.14.14.1, 1.14.14.-). Catalysed by cytochrome P450 family 1 subfamily A1: 123790682; cytochrome P450 family 1 subfamily A2: 123790681; cytochrome P450 family 2 subfamily E1: CYP2E1.
- Bromobenzene => Bromobenzene-3,4-oxide. Bromobenzene + NADPH + Oxygen + H+ <=> Bromobenzene-3,4-oxide + NADP+ + H2O (R07066, EC 1.14.14.-). Catalysed by cytochrome P450 family 2 subfamily E1: CYP2E1.
- Bromobenzene-3,4-oxide => 3,4-Dihydro-3-hydroxy-4-S-glutathionyl bromobenzene. Bromobenzene-3,4-oxide + Glutathione <=> 3,4-Dihydro-3-hydroxy-4-S-glutathionyl bromobenzene (R07069, EC 2.5.1.18). Catalysed by glutathione S-transferase: MGST1, MGST2, GSTM3, 123795096, 123795097, 123795098, 123795099, 123795542, 123795557, 123795558, GSTA4, 123795620, 123795622, 123795623, 123795624, 123795625, GSTO1, 123795938, MGST3; prostaglandin-H2 D-isomerase / glutathione transferase: HPGDS; glutathione S-transferase kappa 1: GSTK1, 123797546; glutathione S-transferase P: GSTP1, 123778513, 123791569.
- Bromobenzene-3,4-oxide => Bromobenzene-3,4-dihydrodiol. Bromobenzene-3,4-oxide + H2O <=> Bromobenzene-3,4-dihydrodiol (R07071, EC 3.3.2.9). Catalysed by microsomal epoxide hydrolase: EPHX1.
- 4-Bromophenol => 4-Bromophenol-2,3-epoxide. 4-Bromophenol + NADPH + Oxygen + H+ <=> 4-Bromophenol-2,3-epoxide + NADP+ + H2O (R07075, EC 1.14.14.-). Catalysed by cytochrome P450 family 2 subfamily E1: CYP2E1.
- Bromobenzene => Bromobenzene-2,3-oxide. Bromobenzene + NADPH + Oxygen + H+ <=> Bromobenzene-2,3-oxide + NADP+ + H2O (R07068, EC 1.14.14.-). Catalysed by cytochrome P450 family 2 subfamily E1: CYP2E1.
- Bromobenzene-2,3-oxide => 2,3-Dihydro-2-S-glutathionyl-3-hydroxy bromobenzene. Bromobenzene-2,3-oxide + Glutathione <=> 2,3-Dihydro-2-S-glutathionyl-3-hydroxy bromobenzene (R07070, EC 2.5.1.18). Catalysed by glutathione S-transferase: MGST1, MGST2, GSTM3, 123795096, 123795097, 123795098, 123795099, 123795542, 123795557, 123795558, GSTA4, 123795620, 123795622, 123795623, 123795624, 123795625, GSTO1, 123795938, MGST3; prostaglandin-H2 D-isomerase / glutathione transferase: HPGDS; glutathione S-transferase kappa 1: GSTK1, 123797546; glutathione S-transferase P: GSTP1, 123778513, 123791569.
- Bromobenzene-2,3-oxide => Bromobenzene-2,3-dihydrodiol. Bromobenzene-2,3-oxide + H2O <=> Bromobenzene-2,3-dihydrodiol (R07072, EC 3.3.2.9). Catalysed by microsomal epoxide hydrolase: EPHX1.
- Benzo[a]pyrene => Benzo[a]pyrene-4,5-oxide + Benzo[a]pyrene-9,10-oxide + Benzo[a]pyrene-7,8-oxide. Benzo[a]pyrene + NADPH + Oxygen + H+ <=> Benzo[a]pyrene-9,10-oxide + NADP+ + H2O (R07079, EC 1.14.14.1). Catalysed by cytochrome P450 family 1 subfamily A1: 123790682; cytochrome P450 family 1 subfamily B1: CYP1B1 (123799824).
- Benzo[a]pyrene-7,8-oxide => Benzo[a]pyrene-7,8-dihydrodiol. Benzo[a]pyrene-7,8-oxide + H2O <=> Benzo[a]pyrene-7,8-dihydrodiol (R07082, EC 3.3.2.9). Catalysed by microsomal epoxide hydrolase: EPHX1.
- Benzo[a]pyrene-7,8-dihydrodiol => 7,8-Dihydro-7-hydroxy-8-S-glutathionyl-benzo[a]pyrene. Benzo[a]pyrene-7,8-dihydrodiol + Glutathione <=> 7,8-Dihydro-7-hydroxy-8-S-glutathionyl-benzo[a]pyrene + H2O (R07084, EC 2.5.1.18). Catalysed by glutathione S-transferase: MGST1, MGST2, GSTM3, 123795096, 123795097, 123795098, 123795099, 123795542, 123795557, 123795558, GSTA4, 123795620, 123795622, 123795623, 123795624, 123795625, GSTO1, 123795938, MGST3; prostaglandin-H2 D-isomerase / glutathione transferase: HPGDS; glutathione S-transferase kappa 1: GSTK1, 123797546; glutathione S-transferase P: GSTP1, 123778513, 123791569.
- Benzo[a]pyrene-7,8-dihydrodiol => Benzo[a]pyrene-7,8-dihydrodiol-9,10-oxide. Benzo[a]pyrene-7,8-dihydrodiol + NADPH + Oxygen + H+ <=> Benzo[a]pyrene-7,8-dihydrodiol-9,10-oxide + NADP+ + H2O (R07085, EC 1.14.14.1). Catalysed by cytochrome P450 family 1 subfamily A1: 123790682; cytochrome P450 family 1 subfamily B1: CYP1B1.
- 9-Hydroxybenzo[a]pyrene => 9-Hydroxybenzo[a]pyrene-4,5-oxide. 9-Hydroxybenzo[a]pyrene + NADPH + Oxygen + H+ <=> 9-Hydroxybenzo[a]pyrene-4,5-oxide + NADP+ + H2O (R07087, EC 1.14.14.1). Catalysed by cytochrome P450 family 1 subfamily A1: 123790682; cytochrome P450 family 1 subfamily B1: CYP1B1.
- Benzo[a]pyrene-4,5-oxide => 4,5-Dihydro-4-hydroxy-5-S-glutathionyl-benzo[a]pyrene. Benzo[a]pyrene-4,5-oxide + Glutathione <=> 4,5-Dihydro-4-hydroxy-5-S-glutathionyl-benzo[a]pyrene (R07083, EC 2.5.1.18). Catalysed by glutathione S-transferase: MGST1, MGST2, GSTM3, 123795096, 123795097, 123795098, 123795099, 123795542, 123795557, 123795558, GSTA4, 123795620, 123795622, 123795623, 123795624, 123795625, GSTO1, 123795938, MGST3; prostaglandin-H2 D-isomerase / glutathione transferase: HPGDS; glutathione S-transferase kappa 1: GSTK1, 123797546; glutathione S-transferase P: GSTP1, 123778513, 123791569.
- Benzo[a]pyrene => Benzo[a]pyrene-4,5-oxide + Benzo[a]pyrene-9,10-oxide + Benzo[a]pyrene-7,8-oxide. Benzo[a]pyrene + NADPH + Oxygen + H+ <=> Benzo[a]pyrene-7,8-oxide + NADP+ + H2O (R07080, EC 1.14.14.1). Catalysed by cytochrome P450 family 1 subfamily A1: 123790682; cytochrome P450 family 1 subfamily B1: CYP1B1.
- Benzo[a]pyrene => Benzo[a]pyrene-4,5-oxide + Benzo[a]pyrene-9,10-oxide + Benzo[a]pyrene-7,8-oxide. Benzo[a]pyrene + NADPH + Oxygen + H+ <=> Benzo[a]pyrene-4,5-oxide + NADP+ + H2O (R07081, EC 1.14.14.1). Catalysed by cytochrome P450 family 1 subfamily A1: 123790682; cytochrome P450 family 1 subfamily B1: CYP1B1.
- 1,1-Dichloroethylene => 2,2-Dichloroacetaldehyde. 1,1-Dichloroethylene + NADPH + Oxygen + H+ <=> 2,2-Dichloroacetaldehyde + NADP+ + H2O (R07088, EC 1.14.14.-). Catalysed by cytochrome P450 family 2 subfamily E1: CYP2E1.
- 2,2-Dichloroacetaldehyde => S-(2,2-Dichloro-1-hydroxy)ethyl glutathione. 2,2-Dichloroacetaldehyde + Glutathione <=> S-(2,2-Dichloro-1-hydroxy)ethyl glutathione (R07091, EC 2.5.1.18). Catalysed by glutathione S-transferase: MGST1, MGST2, GSTM3, 123795096, 123795097, 123795098, 123795099, 123795542, 123795557, 123795558, GSTA4, 123795620, 123795622, 123795623, 123795624, 123795625, GSTO1, 123795938, MGST3; prostaglandin-H2 D-isomerase / glutathione transferase: HPGDS; glutathione S-transferase kappa 1: GSTK1, 123797546; glutathione S-transferase P: GSTP1, 123778513, 123791569.
- 1,1-Dichloroethylene => 1,1-Dichloroethylene epoxide. 1,1-Dichloroethylene + NADPH + Oxygen + H+ <=> 1,1-Dichloroethylene epoxide + NADP+ + H2O (R07089, EC 1.14.14.-). Catalysed by cytochrome P450 family 2 subfamily E1: CYP2E1.
- 1,1-Dichloroethylene epoxide => 2-(S-Glutathionyl)acetyl chloride. 1,1-Dichloroethylene epoxide + Glutathione <=> 2-(S-Glutathionyl)acetyl chloride + Hydrochloric acid (R07092, EC 2.5.1.18). Catalysed by glutathione S-transferase: MGST1, MGST2, GSTM3, 123795096, 123795097, 123795098, 123795099, 123795542, 123795557, 123795558, GSTA4, 123795620, 123795622, 123795623, 123795624, 123795625, GSTO1, 123795938, MGST3; prostaglandin-H2 D-isomerase / glutathione transferase: HPGDS; glutathione S-transferase kappa 1: GSTK1, 123797546; glutathione S-transferase P: GSTP1, 123778513, 123791569.
- 2-(S-Glutathionyl)acetyl chloride => 2-(S-Glutathionyl)acetyl glutathione. 2-(S-Glutathionyl)acetyl chloride + Glutathione <=> 2-(S-Glutathionyl)acetyl glutathione + Hydrochloric acid (R07094, EC 2.5.1.18). Catalysed by glutathione S-transferase: MGST1, MGST2, GSTM3, 123795096, 123795097, 123795098, 123795099, 123795542, 123795557, 123795558, GSTA4, 123795620, 123795622, 123795623, 123795624, 123795625, GSTO1, 123795938, MGST3; prostaglandin-H2 D-isomerase / glutathione transferase: HPGDS; glutathione S-transferase kappa 1: GSTK1, 123797546; glutathione S-transferase P: GSTP1, 123778513, 123791569.
- 1,1-Dichloroethylene => Chloroacetyl chloride. 1,1-Dichloroethylene + NADPH + Oxygen + H+ <=> Chloroacetyl chloride + NADP+ + H2O (R07090, EC 1.14.14.-). Catalysed by cytochrome P450 family 2 subfamily E1: CYP2E1.
- Chloroacetyl chloride => S-(2-Chloroacetyl)glutathione. Chloroacetyl chloride + Glutathione <=> S-(2-Chloroacetyl)glutathione + Hydrochloric acid (R07093, EC 2.5.1.18). Catalysed by glutathione S-transferase: MGST1, MGST2, GSTM3, 123795096, 123795097, 123795098, 123795099, 123795542, 123795557, 123795558, GSTA4, 123795620, 123795622, 123795623, 123795624, 123795625, GSTO1, 123795938, MGST3; prostaglandin-H2 D-isomerase / glutathione transferase: HPGDS; glutathione S-transferase kappa 1: GSTK1, 123797546; glutathione S-transferase P: GSTP1, 123778513, 123791569.
- Trichloroethene => TCE epoxide. Trichloroethene + NADPH + Oxygen + H+ <=> TCE epoxide + NADP+ + H2O (R07098, EC 1.14.14.1, 1.14.14.-). Catalysed by cytochrome P450 family 1 subfamily A1: 123790682; cytochrome P450 family 1 subfamily A2: 123790681; cytochrome P450 family 2 subfamily E1: CYP2E1.
- Trichloroethene <=> Chloral. Trichloroethene + NADPH + Oxygen + H+ <=> Chloral + NADP+ + H2O (R07099, EC 1.14.14.1, 1.14.14.-). Catalysed by cytochrome P450 family 1 subfamily A1: 123790682; cytochrome P450 family 1 subfamily A2: 123790681; cytochrome P450 family 2 subfamily E1: CYP2E1.
- Chloral hydrate => Trichloroacetate. Chloral hydrate + NAD+ <=> Trichloroacetate + NADH + H+ (R07104, EC 1.2.1.5). Catalysed by aldehyde dehydrogenase (NAD(P)+): ALDH3B1 (123778394), 123778445, ALDH3A1 (123779715).
- Chloral hydrate => Trichloroethanol. Chloral hydrate + NADH + H+ <=> Trichloroethanol + NAD+ + H2O (R07105, EC 1.1.1.1). Catalysed by S-(hydroxymethyl)glutathione dehydrogenase / alcohol dehydrogenase: ADH5 (123788765); alcohol dehydrogenase 1/7: 123788784; alcohol dehydrogenase 6: ADH6 (123788778); alcohol dehydrogenase 4: ADH4 (123788771).
- Trichloroethanol <=> Trichloroethanol glucuronide. Trichloroethanol + UDP-glucuronate <=> Trichloroethanol glucuronide + UDP (R07106, EC 2.4.1.17). Catalysed by glucuronosyltransferase: 123775894, 123779326, 123786693, 123786701, UGT2A1 (123786709), 123789365, 123790044, 123790096, 123790097, 123790098, 123790099, 123790117, 123790126.
- Trichloroethanol => Trichloroacetate. Trichloroethanol + 2 NADPH + 2 Oxygen + 2 H+ <=> Trichloroacetate + 2 NADP+ + 3 H2O (R07107, EC 1.14.14.-). Catalysed by cytochrome P450 family 2 subfamily E1: CYP2E1.
- Trichloroethene => S-(1,2-Dichlorovinyl)glutathione. Trichloroethene + Glutathione <=> S-(1,2-Dichlorovinyl)glutathione + Hydrochloric acid (R07100, EC 2.5.1.18). Catalysed by glutathione S-transferase: MGST1, MGST2, GSTM3, 123795096, 123795097, 123795098, 123795099, 123795542, 123795557, 123795558, GSTA4, 123795620, 123795622, 123795623, 123795624, 123795625, GSTO1, 123795938, MGST3; prostaglandin-H2 D-isomerase / glutathione transferase: HPGDS; glutathione S-transferase kappa 1: GSTK1, 123797546; glutathione S-transferase P: GSTP1, 123778513, 123791569.
- 1,2-Dibromoethane => 2-Bromoacetaldehyde. 1,2-Dibromoethane + NADPH + Oxygen + H+ <=> 2-Bromoacetaldehyde + NADP+ + H2O + Hydrobromic acid (R07112, EC 1.14.14.-). Catalysed by cytochrome P450 family 2 subfamily E1: CYP2E1.
- 2-Bromoacetaldehyde => S-(Formylmethyl)glutathione. 2-Bromoacetaldehyde + Glutathione <=> S-(Formylmethyl)glutathione + Hydrobromic acid (R07116, EC 2.5.1.18). Catalysed by glutathione S-transferase: MGST1, MGST2, GSTM3, 123795096, 123795097, 123795098, 123795099, 123795542, 123795557, 123795558, GSTA4, 123795620, 123795622, 123795623, 123795624, 123795625, GSTO1, 123795938, MGST3; prostaglandin-H2 D-isomerase / glutathione transferase: HPGDS; glutathione S-transferase kappa 1: GSTK1, 123797546; glutathione S-transferase P: GSTP1, 123778513, 123791569.
- 1,2-Dibromoethane => Glutathione episulfonium ion. 1,2-Dibromoethane + Glutathione + H+ <=> Glutathione episulfonium ion + 2 Hydrobromic acid (R07113, EC 2.5.1.18). Catalysed by glutathione S-transferase: MGST1, MGST2, GSTM3, 123795096, 123795097, 123795098, 123795099, 123795542, 123795557, 123795558, GSTA4, 123795620, 123795622, 123795623, 123795624, 123795625, GSTO1, 123795938, MGST3; prostaglandin-H2 D-isomerase / glutathione transferase: HPGDS; glutathione S-transferase kappa 1: GSTK1, 123797546; glutathione S-transferase P: GSTP1, 123778513, 123791569.
- Aflatoxin B1 => Aflatoxin M1. Aflatoxin B1 + Oxygen + NADPH + H+ <=> Aflatoxin M1 + H2O + NADP+ (R09405, EC 1.14.14.1). Catalysed by cytochrome P450 family 1 subfamily A2: 123790681.
- Aflatoxin B1 => Aflatoxin B1-endo-8,9-epoxide. Aflatoxin B1 + Oxygen + NADPH + H+ <=> Aflatoxin B1-endo-8,9-epoxide + H2O + NADP+ (R09407, EC 1.14.14.1). Catalysed by cytochrome P450 family 1 subfamily A2: 123790681.
- Aflatoxin B1 => Aflatoxin B1-exo-8,9-epoxide. Aflatoxin B1 + Oxygen + NADPH + H+ <=> Aflatoxin B1-exo-8,9-epoxide + H2O + NADP+ (R09408, EC 1.14.14.1). Catalysed by cytochrome P450 family 1 subfamily A2: 123790681.
- Aflatoxin B1-exo-8,9-epoxide => Aflatoxin B1exo-8,9-epoxide-GSH. Aflatoxin B1-exo-8,9-epoxide + Glutathione <=> Aflatoxin B1exo-8,9-epoxide-GSH (R09409, EC 2.5.1.18). Catalysed by glutathione S-transferase: MGST1, MGST2, GSTM3, 123795096, 123795097, 123795098, 123795099, 123795542, 123795557, 123795558, GSTA4, 123795620, 123795622, 123795623, 123795624, 123795625, GSTO1, 123795938, MGST3; prostaglandin-H2 D-isomerase / glutathione transferase: HPGDS; glutathione S-transferase kappa 1: GSTK1, 123797546; glutathione S-transferase P: GSTP1, 123778513, 123791569.
- Aflatoxin B1-exo-8,9-epoxide => Aflatoxin B1 diol. Aflatoxin B1-exo-8,9-epoxide + H2O <=> Aflatoxin B1 diol (R09410, EC 3.3.2.9). Catalysed by microsomal epoxide hydrolase: EPHX1.
- Aflatoxin B1 dialdehyde <=> 1,2,3,4-Tetrahydro-alpha,7-dihydroxy-beta-(hydroxymethyl)-9-methoxy-3,4-dioxocyclopenta[c][1]benzopyran-6-propanal (R09412). Catalysed by aflatoxin B1 aldehyde reductase: AKR7A2 (123782117).
- 1,2,3,4-Tetrahydro-alpha,7-dihydroxy-beta-(hydroxymethyl)-9-methoxy-3,4-dioxocyclopenta[c][1]benzopyran-6-propanal <=> 6-[2,3-Dihydroxy-1-(hydroxymethyl)propyl]-1,2-dihydro-7-hydroxy-9-methoxy-cyclopenta[c][1]benzopyran-3,4-dione (R09414). Catalysed by aflatoxin B1 aldehyde reductase: AKR7A2.
- Aflatoxin B1 dialdehyde <=> alpha-(1,2-Dihydroxyethyl)-1,2,3,4-tetrahydro-7-hydroxy-9-methoxy-3,4-dioxocyclopenta[c][1]benzopyran-6-acetaldehyde (R09413). Catalysed by aflatoxin B1 aldehyde reductase: AKR7A2.
- alpha-(1,2-Dihydroxyethyl)-1,2,3,4-tetrahydro-7-hydroxy-9-methoxy-3,4-dioxocyclopenta[c][1]benzopyran-6-acetaldehyde <=> 6-[2,3-Dihydroxy-1-(hydroxymethyl)propyl]-1,2-dihydro-7-hydroxy-9-methoxy-cyclopenta[c][1]benzopyran-3,4-dione (R09415). Catalysed by aflatoxin B1 aldehyde reductase: AKR7A2.
- 7,12-Dimethylbenz[a]anthracene => 1a,11b-Dihydro-4,9-dimethylbenz[a]anthra[3,4-b]oxirene. 7,12-Dimethylbenz[a]anthracene + Oxygen + NADPH + H+ <=> 1a,11b-Dihydro-4,9-dimethylbenz[a]anthra[3,4-b]oxirene + H2O + NADP+ (R09416, EC 1.14.14.1). Catalysed by cytochrome P450 family 1 subfamily B1: CYP1B1.
- 1a,11b-Dihydro-4,9-dimethylbenz[a]anthra[3,4-b]oxirene => trans-3,4-Dihydro-3,4-dihydroxy-7,12-dimethylbenz[a]anthracene. 1a,11b-Dihydro-4,9-dimethylbenz[a]anthra[3,4-b]oxirene + H2O <=> trans-3,4-Dihydro-3,4-dihydroxy-7,12-dimethylbenz[a]anthracene (R09417, EC 3.3.2.9). Catalysed by microsomal epoxide hydrolase: EPHX1.
- trans-3,4-Dihydro-3,4-dihydroxy-7,12-dimethylbenz[a]anthracene => (1aalpha,2beta,3alpha,11calpha)-1a,2,3,11c-Tetrahydro-6,11-dimethylbenzo[6,7]phenanthro[3,4-b]oxirene-2,3-diol. trans-3,4-Dihydro-3,4-dihydroxy-7,12-dimethylbenz[a]anthracene + Oxygen + NADPH + H+ <=> (1aalpha,2beta,3alpha,11calpha)-1a,2,3,11c-Tetrahydro-6,11-dimethylbenzo[6,7]phenanthro[3,4-b]oxirene-2,3-diol + H2O + NADP+ (R09418, EC 1.14.14.1). Catalysed by cytochrome P450 family 1 subfamily A1: 123790682; cytochrome P450 family 1 subfamily B1: CYP1B1.
- 4-(N-Nitrosomethylamino)-1-(3-pyridyl)-1-butanone => 4-(Methylnitrosamino)-1-(3-pyridyl)-1-butanol. 4-(N-Nitrosomethylamino)-1-(3-pyridyl)-1-butanone + NADPH + H+ <=> 4-(Methylnitrosamino)-1-(3-pyridyl)-1-butanol + NADP+ (R09420, EC 1.1.1.146, 1.1.1.184). Catalysed by carbonyl reductase 1: 123775789, 123784231, 123784232, 123784385, 123786548, 123786550, 123786552, 123786553, 123786554, 123802675, 123802676, 123804157; carbonyl reductase 2: 123777923; carbonyl reductase 3: 123802641, CBR3 (123802686); corticosteroid 11-beta-dehydrogenase isozyme 1: HSD11B1L (123779007), HSD11B1 (123785812).
- Links 4-(Methylnitrosamino)-1-(3-pyridyl)-1-butanol and 4-(Methylnitrosamino)-1-(3-pyridyl)-1-butanol glucuronide. 4-(Methylnitrosamino)-1-(3-pyridyl)-1-butanol + UDP-glucuronate <=> 4-(Methylnitrosamino)-1-(3-pyridyl)-1-butanol glucuronide + UDP (R09426, EC 2.4.1.17). Catalysed by glucuronosyltransferase: 123775894, 123779326, 123786693, 123786701, UGT2A1, 123789365, 123790044, 123790096, 123790097, 123790098, 123790099, 123790117, 123790126.
- Links 4-(Methylnitrosamino)-1-(3-pyridyl)-1-butanol and NNAL-N-glucuronide. 4-(Methylnitrosamino)-1-(3-pyridyl)-1-butanol + UDP-glucuronate <=> NNAL-N-glucuronide + UDP (R09427, EC 2.4.1.17). Catalysed by glucuronosyltransferase: 123775894, 123779326, 123786693, 123786701, UGT2A1, 123789365, 123790044, 123790096, 123790097, 123790098, 123790099, 123790117, 123790126.
- 4-(N-Nitrosomethylamino)-1-(3-pyridyl)-1-butanone => 4-[(Hydroxymethyl)nitrosoamino]-1-(3-pyridinyl)-1-butanone. 4-(N-Nitrosomethylamino)-1-(3-pyridyl)-1-butanone + Oxygen + NADPH + H+ <=> 4-[(Hydroxymethyl)nitrosoamino]-1-(3-pyridinyl)-1-butanone + H2O + NADP+ (R09421, EC 1.14.14.-). Catalysed by cytochrome P450 family 2 subfamily E1: CYP2E1.
- 4-(N-Nitrosomethylamino)-1-(3-pyridyl)-1-butanone => 4-Hydroxy-4-(methylnitrosoamino)-1-(3-pyridinyl)-1-butanone. 4-(N-Nitrosomethylamino)-1-(3-pyridyl)-1-butanone + Oxygen + NADPH + H+ <=> 4-Hydroxy-4-(methylnitrosoamino)-1-(3-pyridinyl)-1-butanone + H2O + NADP+ (R09423, EC 1.14.14.1). Catalysed by cytochrome P450 family 1 subfamily A1: 123790682.
- 7,12-Dimethylbenz[a]anthracene => 7,12-Dimethylbenz[a]anthracene 5,6-oxide. 7,12-Dimethylbenz[a]anthracene + Oxygen + NADPH + H+ <=> 7,12-Dimethylbenz[a]anthracene 5,6-oxide + H2O + NADP+ (R09442, EC 1.14.14.1). Catalysed by cytochrome P450 family 1 subfamily A1: 123790682; cytochrome P450 family 1 subfamily B1: CYP1B1.
- 7,12-Dimethylbenz[a]anthracene 5,6-oxide => trans-5,6-Dihydro-5,6-dihydroxy-7,12-dimethylbenz[a]anthracene. 7,12-Dimethylbenz[a]anthracene 5,6-oxide + H2O <=> trans-5,6-Dihydro-5,6-dihydroxy-7,12-dimethylbenz[a]anthracene (R09443, EC 3.3.2.9). Catalysed by microsomal epoxide hydrolase: EPHX1.
